Transport, Outer Membrane Porin in Anditalea andensis LY1
Subsystem of EMBL GEMs Anditalea andensis LY1, a genome-scale metabolic model of Anditalea andensis LY1. It holds 66 reactions and 4 genes.
The model file names no subsystems; reactions are grouped by the subsystem or pathway that their identifiers have in BiGG, VMH, KEGG or MetaCyc, so a group may be only a fragment of its pathway.

reaction | equation | compartment | EC | gene rule | PMID
3hoxpactex: 3 hydroxyphenylacetic acid transport via diffusion extracellular to periplasm | 3 Hydroxyphenylacetic acid [extracellular space] <-> 3 Hydroxyphenylacetic acid [periplasm] | several | - | WP_035075068.1 | -
5DGLCNtex: 5-Dehydro-D-gluconate transport via diffusion (extracellular to periplasm) | 5-Dehydro-D-gluconate [extracellular space] <-> 5-Dehydro-D-gluconate [periplasm] | several | - | - | -
ACtex: Acetate transport via diffusion (extracellular to periplasm) | Acetate [extracellular space] <-> Acetate [periplasm] | several | - | WP_035072819.1 | -
ALAALAtex: D-alanyl-D-alanine (DalaDala) transport via diffusion (extracellular to periplasm) | D-Alanyl-D-alanine [extracellular space] <-> D-Alanyl-D-alanine [periplasm] | several | - | - | -
ASNtex: L-asparagine transport via diffusion (extracellular to periplasm) | L-Asparagine [extracellular space] <-> L-Asparagine [periplasm] | several | - | - | -
BUTtex: Butyrate transport via diffusion (extracellular to periplasm) | Butyrate (n-C4:0) [extracellular space] <-> Butyrate (n-C4:0) [periplasm] | several | - | WP_035072819.1 | -
CA2tex: Calcium (Ca+2) transport via diffusion (extracellular to periplasm) | Calcium [extracellular space] <-> Calcium [periplasm] | several | 3.6.3.8 | WP_035072819.1 | -
CD2tex: Cadmium (Cd+2) transport via diffusion (extracellular to periplasm) | Cadmium [extracellular space] <-> Cadmium [periplasm] | several | - | WP_035072819.1 | -
CGLYtex: L-Cysteinylglycine transport via diffusion (extracellular to periplasm) | Cys-Gly [extracellular space] <-> Cys-Gly [periplasm] | several | - | - | -
CHLtex: Choline transport via diffusion (extracellular to periplasm) | Choline [extracellular space] <-> Choline [periplasm] | several | - | - | -
CLBtex: Cellobiose transport transport via diffusion extracellular to periplasm | Cellobiose [extracellular space] <-> Cellobiose [periplasm] | several | - | WP_035075068.1 | -
CLBtpp: Cellobiose transport via permease | Cellobiose [periplasm] -> Cellobiose [cytosol] | several | - | - | -
CLtex: Chloride (Cl-1) transport via diffusion (extracellular to periplasm) | Chloride [extracellular space] <-> Chloride [periplasm] | several | - | WP_035072819.1 | -
CO2tex: CO2 transport via diffusion (extracellular to periplasm) | CO2 [extracellular space] <-> CO2 [periplasm] | several | - | WP_035072819.1 | -
COBALT2tex: Cobalt (Co+2) transport via diffusion (extracellular to periplasm) | Co2+ [extracellular space] <-> Co2+ [periplasm] | several | - | WP_035072819.1 | -
CU2tex: Copper (Cu+2) transport via diffusion (extracellular to periplasm) | Cu2+ [extracellular space] <-> Cu2+ [periplasm] | several | - | WP_035072819.1 | -
DARBtex: D-arabinose transport via diffusion (extracellular to periplasm) | D Arabinose [extracellular space] <-> D Arabinose [periplasm] | several | - | WP_035075068.1 | -
DCAtex: Decanoate transport via diffusion (extracellular to periplasm) | Decanoate (n-C10:0) [extracellular space] <-> Decanoate (n-C10:0) [periplasm] | several | - | - | -
ETOHtex: Ethanol transport via diffusion (extracellular to periplasm) | Ethanol [extracellular space] <-> Ethanol [periplasm] | several | - | WP_035072819.1 | -
FALDtex: Formaldehyde transport via diffusion (extracellular to periplasm) | Formaldehyde [extracellular space] <-> Formaldehyde [periplasm] | several | - | - | -
FE2tex: Iron (II) transport via diffusion (extracellular to periplasm) | Fe2+ [extracellular space] <-> Fe2+ [periplasm] | several | - | WP_035072819.1 | -
FE3tex: Iron (III) transport via diffusion (extracellular to periplasm) | Fe3+ [extracellular space] <-> Fe3+ [periplasm] | several | - | WP_035072819.1 | -
FORtex: Formate transport via diffusion (extracellular to periplasm) | Formate [extracellular space] <-> Formate [periplasm] | several | - | WP_035072819.1 | -
FRUtex: D-fructose transport via diffusion (extracellular to periplasm) | D-Fructose [extracellular space] <-> D-Fructose [periplasm] | several | - | - | -
FUCtex: L-fucose transport via diffusion (extracellular to periplasm) | L-Fucose [extracellular space] <-> L-Fucose [periplasm] | several | - | - | -
GALtex: D-galactose transport via diffusion (extracellular to periplasm) | D-Galactose [extracellular space] <-> D-Galactose [periplasm] | several | - | - | -
GALURtex: D-galacturonate transport via diffusion (extracellular to periplasm) | D-Galacturonate [extracellular space] <-> D-Galacturonate [periplasm] | several | - | WP_035072819.1 | -
GLCNtex: D-gluconate transport via diffusion (extracellular to periplasm) | D-Gluconate [extracellular space] <-> D-Gluconate [periplasm] | several | - | - | -
GLCURtex: D-glucuronat transport via diffusion (extracellular to periplasm) | D-Glucuronate [extracellular space] <-> D-Glucuronate [periplasm] | several | - | WP_035072819.1 | -
GLNtex: L-glutamine transport via diffusion (extracellular to periplasm) | L-Glutamine [extracellular space] <-> L-Glutamine [periplasm] | several | - | - | -
GLYCLTtex: Glycolate transport via diffusion (extracellular to periplasm) | Glycolate [extracellular space] <-> Glycolate [periplasm] | several | - | - | -
GLYCtex: Glycerol transport via diffusion (extracellular to periplasm) | Glycerol [extracellular space] <-> Glycerol [periplasm] | several | - | WP_035072819.1 | -
H2Otex: H2O transport via diffusion (extracellular to periplasm) | H2O [extracellular space] <-> H2O [periplasm] | several | - | WP_035070477.1 or WP_035072510.1 or WP_035072819.1 (can also be spontaneous) | -
H2tex: Hydrogen transport via diffusion (extracellular to periplasm) | H2 [extracellular space] <-> H2 [periplasm] | several | - | WP_035072819.1 | -
Htex: Proton transport via diffusion (extracellular to periplasm) | H+ [extracellular space] <-> H+ [periplasm] | several | - | WP_035072819.1 | -
HYXNtex: Hypoxanthine transport via diffusion (extracellular to periplasm) | Hypoxanthine [extracellular space] <-> Hypoxanthine [periplasm] | several | - | WP_035072819.1 | -
IDONtex: L-idonate transport via diffusion (extracellular to periplasm) | L-Idonate [extracellular space] <-> L-Idonate [periplasm] | several | - | - | -
ILEtex: L-isoleucine transport via diffusion (extracellular to periplasm) | L-Isoleucine [extracellular space] <-> L-Isoleucine [periplasm] | several | - | WP_035072819.1 | -
INSTtex: Inositol transport via diffusion (extracellular to periplasm) | Myo-Inositol [extracellular space] <-> Myo-Inositol [periplasm] | several | - | - | -
Ktex: Potassium transport via diffusion (extracellular to periplasm) | Potassium [extracellular space] <-> Potassium [periplasm] | several | - | WP_035072819.1 | -
LCTStex: Lactose transport via diffusion (extracellular to periplasm) | Lactose [extracellular space] <-> Lactose [periplasm] | several | - | - | -
LEUtex: L-leucine transport via diffusion (extracellular to periplasm) | L-Leucine [extracellular space] <-> L-Leucine [periplasm] | several | - | WP_035072819.1 | -
LYXtex: L-Lyxose transport via diffusion (extracellular to periplasm) | L-Lyxose [extracellular space] <-> L-Lyxose [periplasm] | several | - | - | -
MEOHtex: Methanol transport via diffusion (extracellular to periplasm) | Methanol [extracellular space] <-> Methanol [periplasm] | several | - | WP_035072819.1 | -
MG2tex: Magnesium (Mg+2) transport via diffusion (extracellular to periplasm) | Magnesium [extracellular space] <-> Magnesium [periplasm] | several | - | WP_035072819.1 | -
MNtex: Manganese (Mn+2) transport via diffusion (extracellular to periplasm) | Mn2+ [extracellular space] <-> Mn2+ [periplasm] | several | - | WP_035072819.1 | -
MOBDtex: Molybdate transport via diffusion (extracellular to periplasm) | Molybdate [extracellular space] <-> Molybdate [periplasm] | several | - | WP_035072819.1 | -
NAtex: Sodium transport via diffusion (extracellular to periplasm) | Sodium [extracellular space] <-> Sodium [periplasm] | several | - | WP_035072819.1 | -
NH4tex: Ammonia transport via diffusion (extracellular to periplasm) | Ammonium [extracellular space] <-> Ammonium [periplasm] | several | - | WP_035072819.1 (can also be spontaneous) | -
NI2tex: Nickel transport via diffusion (extracellular to periplasm) | Nickel [extracellular space] <-> Nickel [periplasm] | several | - | WP_035072819.1 | -
NO2tex: Nitrite transport via diffusion (extracellular to periplasm) | Nitrite [extracellular space] <-> Nitrite [periplasm] | several | - | WP_035072819.1 | -
NO3tex: Nitrate transport via diffusion (extracellular to periplasm) | Nitrate [extracellular space] <-> Nitrate [periplasm] | several | - | WP_035072819.1 | -
OCTAtex: Octanoate transport via diffusion (extracellular to periplasm) | Octanoate (n-C8:0) [extracellular space] <-> Octanoate (n-C8:0) [periplasm] | several | - | - | -
PACALDtex: Phenethylacetaldehyde transport via diffusion (extracellular to periplasm) | Phenylacetaldehyde [extracellular space] <-> Phenylacetaldehyde [periplasm] | several | - | - | -
PItex: Phosphate transport via diffusion (extracellular to periplasm) | Phosphate [extracellular space] <-> Phosphate [periplasm] | several | - | WP_035072819.1 | -
PPALtex: Propanal transport via diffusion (extracellular to periplasm) | Propanal [extracellular space] <-> Propanal [periplasm] | several | - | - | -
PPAtex: Propionate transport via diffusion | Propionate (n-C3:0) [extracellular space] <-> Propionate (n-C3:0) [periplasm] | several | - | WP_035072819.1 | -
PTRCtex: Putrescine transport via diffusion (extracellular to periplasm) | Putrescine [extracellular space] <-> Putrescine [periplasm] | several | - | - | -
PYRtex: Pyruvate transport via diffusion (extracellular to periplasm) | Pyruvate [extracellular space] <-> Pyruvate [periplasm] | several | - | WP_035072819.1 | -
RAFFtex: Raffinose transport transport via diffusion extracellular to periplasm | Raffinose [extracellular space] <-> Raffinose [periplasm] | several | - | WP_035075068.1 | -
SO4tex: Sulfate transport via diffusion (extracellular to periplasm) | Sulfate [extracellular space] <-> Sulfate [periplasm] | several | - | WP_035072819.1 | -
TAURtex: Taurine transport via diffusion (extracellular to periplasm) | Taurine [extracellular space] <-> Taurine [periplasm] | several | - | WP_035072819.1 | -
TREtex: Trehalose transport via diffusion (extracellular to periplasm) | Trehalose [extracellular space] <-> Trehalose [periplasm] | several | - | - | -
VALtex: L-valine transport via diffusion (extracellular to periplasm) | L-Valine [extracellular space] <-> L-Valine [periplasm] | several | - | WP_035072819.1 | -
XYLtex: D-xylose transport via diffusion (extracellular to periplasm) | D-Xylose [extracellular space] <-> D-Xylose [periplasm] | several | - | - | -
Zn2tex: Zinc (Zn+2) transport via diffusion (extracellular to periplasm) | Zinc [extracellular space] <-> Zinc [periplasm] | several | - | WP_035072819.1 | -